EMBL GEMs Mucilaginibacter polytrichastri RG4 7: Alanine and Aspartate Metabolism
Organism: Mucilaginibacter polytrichastri RG4 7
6 reactions and 10 genes.
The model file names no subsystems; reactions are grouped by the subsystem or pathway that their identifiers have in BiGG, VMH, KEGG or MetaCyc, so a group may be only a fragment of its pathway.

- L-Alanine ⇌ D-Alanine in the cytosol. Alanine racemase (EC 5.1.1.1), encoded by WP_074489072.1 or WP_074489576.1.
- D-Alanine + FAD + H2O → FADH2 + Ammonium + Pyruvate in the cytosol. D-Amino acid dehydrogenase (EC 1.4.99.1), encoded by WP_074489905.1.
- 2-Oxoglutarate + L-Alanine ⇌ L-Glutamate + Pyruvate in the cytosol. L-alanine transaminase (EC 2.6.1.2), encoded by WP_074489891.1 or WP_074490018.1.
- 2-Oxoglutarate + L-Aspartate ⇌ L-Glutamate + Oxaloacetate in the cytosol. Aspartate transaminase (EC 2.6.1.1), encoded by WP_074489144.1 or WP_074490018.1 or WP_074493335.1.
- L-Asparagine + H2O → L-Aspartate + Ammonium in the cytosol. L-asparaginase (EC 3.5.1.38), encoded by WP_074489761.1 or WP_074490983.1 or WP_074491501.1.
- L-Asparagine + H2O → L-Aspartate + Ammonium in the periplasm. L-asparaginase (EC 3.5.1.38), encoded by WP_074490983.1.